Organism: Achromobacter arsenitoxydans SY8. Proteins placed by automatic annotation (unreviewed entries).

Member: dTDP-4-dehydrorhamnose 3,5-epimerase (EC 5.1.3.13). Genes: KYC_08140 (H0F4D6)
  dTDP-4-dehydro-6-deoxy-alpha-D-glucose = dTDP-4-dehydro-beta-L-rhamnose [RHEA:16969]
Member: dTDP-4-dehydrorhamnose reductase (EC 1.1.1.133). Genes: KYC_08150 (H0F4D8)
  dTDP-beta-L-rhamnose + NADP(+) = dTDP-4-dehydro-beta-L-rhamnose + NADPH + H(+) [RHEA:21796]

Pathway: dTDP-L-rhamnose biosynthesis (carbohydrate biosynthesis) in Achromobacter arsenitoxydans SY8.
